MapMan bin: Lipid metabolism > fatty acid metabolism > fatty acid degradation > alpha-oxidation > alpha dioxygenase
Species: Physcomitrium patens
Database: MapMan bin assignment (MapMan store resource 542)
Identifier: 5.1.9.4.1
Parent bin: Lipid metabolism > fatty acid metabolism > fatty acid degradation > alpha-oxidation

Genes assigned to this bin (1):
- pp3c26_4220v3.1
